L-histidine biosynthesis in Modestobacter muralis

Class: Amino-acid biosynthesis. Proteins placed by automatic annotation (unreviewed entries).

Sub-pathway: L-histidine from 5-phospho-alpha-D-ribose 1-diphosphate
Step 1 of 9: ATP phosphoribosyltransferase (EC 2.4.2.17). Genes: hisG (GCU67_18560, A0A6P0EWW2)
  1-(5-phospho-beta-D-ribosyl)-ATP + diphosphate = 5-phospho-alpha-D-ribose 1-diphosphate + ATP [RHEA:18473]
Step 2 of 9: phosphoribosyl-ATP diphosphatase (EC 3.6.1.31). Genes: GCU67_18565 (A0A6P0EYY8)
  1-(5-phospho-beta-D-ribosyl)-ATP + H2O = 1-(5-phospho-beta-D-ribosyl)-5'-AMP + diphosphate + H(+) [RHEA:22828]
Step 3 of 9: phosphoribosyl-AMP cyclohydrolase (EC 3.5.4.19); phosphoribosyl-ATP diphosphatase (EC 3.6.1.31). Genes: hisI (GCU67_07150, A0A6P0H649)
  1-(5-phospho-beta-D-ribosyl)-5'-AMP + H2O = 1-(5-phospho-beta-D-ribosyl)-5-[(5-phospho-beta-D-ribosylamino)methylideneamino]imidazole-4-carboxamide [RHEA:20049]
  1-(5-phospho-beta-D-ribosyl)-ATP + H2O = 1-(5-phospho-beta-D-ribosyl)-5'-AMP + diphosphate + H(+) [RHEA:22828]
Step 4 of 9: 1-(5-phosphoribosyl)-5-[(5-phosphoribosylamino)methylideneamino]imidazole-4-carboxamide isomerase (EC 5.3.1.16). Genes: priA (GCU67_07200, A0A6P0EQF7)
  1-(5-phospho-beta-D-ribosyl)-5-[(5-phospho-beta-D-ribosylamino)methylideneamino]imidazole-4-carboxamide = 5-[(5-phospho-1-deoxy-D-ribulos-1-ylimino)methylamino]-1-(5-phospho-beta-D-ribosyl)imidazole-4-carboxamide [RHEA:15469]
Step 5 of 9: imidazole glycerol-phosphate synthase (EC 4.3.2.10). Genes: hisF (GCU67_07190, A0A6P0H7H8)
  5-[(5-phospho-1-deoxy-D-ribulos-1-ylimino)methylamino]-1-(5-phospho-beta-D-ribosyl)imidazole-4-carboxamide + L-glutamine = D-erythro-1-(imidazol-4-yl)glycerol 3-phosphate + 5-amino-1-(5-phospho-beta-D-ribosyl)imidazole-4-carboxamide + L-glutamate + H(+) [RHEA:24793]
Step 5 of 9: imidazole glycerol-phosphate synthase (EC 4.3.2.10); glutaminase (EC 3.5.1.2). Genes: hisH (GCU67_07225, A0A6P0ETE7)
  5-[(5-phospho-1-deoxy-D-ribulos-1-ylimino)methylamino]-1-(5-phospho-beta-D-ribosyl)imidazole-4-carboxamide + L-glutamine = D-erythro-1-(imidazol-4-yl)glycerol 3-phosphate + 5-amino-1-(5-phospho-beta-D-ribosyl)imidazole-4-carboxamide + L-glutamate + H(+) [RHEA:24793]
  L-glutamine + H2O = L-glutamate + NH4(+) [RHEA:15889]
Step 6 of 9: imidazoleglycerol-phosphate dehydratase (EC 4.2.1.19). Genes: hisB (GCU67_07250, A0A6P0ESY9)
  D-erythro-1-(imidazol-4-yl)glycerol 3-phosphate = 3-(imidazol-4-yl)-2-oxopropyl phosphate + H2O [RHEA:11040]
Step 7 of 9: histidinol-phosphate transaminase (EC 2.6.1.9). Genes: hisC (GCU67_07255, A0A6P0H4J6)
  L-histidinol phosphate + 2-oxoglutarate = 3-(imidazol-4-yl)-2-oxopropyl phosphate + L-glutamate [RHEA:23744]
Step 8 of 9: histidinol-phosphatase (EC 3.1.3.15). Genes: GCU67_07080 (A0A6P0H5Y0), hisN (GCU67_16525, A0A6P0HB17)
  L-histidinol phosphate + H2O = L-histidinol + phosphate [RHEA:14465]
Step 9 of 9: histidinol dehydrogenase (EC 1.1.1.23). Genes: hisD (GCU67_07260, A0A6P0EQS9)
  L-histidinol + 2 NAD(+) + H2O = L-histidine + 2 NADH + 3 H(+) [RHEA:20641]
